RNA processing > RNA modification > mRNA methylation > adenosine N6-methylation > adenosine N6-methyltransferase complex > regulatory component FIP37
Oryza sativa ssp. japonica, MapMan bin assignment (PLAZA 5.0)

Identifier: 16.5.8.1.1.3
Parent bin: RNA processing > RNA modification > mRNA methylation > adenosine N6-methylation > adenosine N6-methyltransferase complex

Genes assigned to this bin (1):
- LOC4341029 (FKBP12-interacting protein of 37 kDa)
